Glycosphingolipid biosynthesis - ganglio series - Myotis davidii (David's myotis)
KEGG pathway myd00604
Organism: Myotis davidii (David's myotis) (Eukaryotes > Animals > Mammals > Chiroptera)
The steps and any description are KEGG's general ones. This genome's genes are matched to them by orthology.
Class: Metabolism > Glycan biosynthesis and metabolism

Glycosphingolipid biosynthesis, ganglio series, LacCer => GT3 (module M00069, complete in this genome):
1) Lactosylceramide => GM3. CMP-N-acetylneuraminate + Lactosylceramide <=> CMP + GM3 (R05937, EC 2.4.3.9). Catalysed by lactosylceramide alpha-2,3-sialyltransferase (sialyltransferase 9): ST3GAL5 (102759471).
2) GM3 => GD3. CMP-N-acetylneuraminate + GM3 <=> CMP + GD3 (R05940, EC 2.4.3.8). Catalysed by alpha-N-acetylneuraminate alpha-2,8-sialyltransferase (sialyltransferase 8A): 102769678.
3) GD3 => GT3. CMP-N-acetylneuraminate + GD3 <=> CMP + GT3 (R05947, EC 2.4.3.8). Catalysed by alpha-N-acetyl-neuraminate alpha-2,8-sialyltransferase (sialyltransferase 8E): ST8SIA5 (102755638); alpha-N-acetylneuraminate alpha-2,8-sialyltransferase (sialyltransferase 8A): 102769678.

Further reactions:
- Lactosylceramide => GA2. UDP-N-acetyl-D-galactosamine + Lactosylceramide <=> UDP + GA2 (R05938, EC 2.4.1.92). Catalysed by (N-Acetylneuraminyl)-galactosylglucosylceramide N-acetylgalactosaminyltransferase: B4GALNT1 (102760120).
- GA2 => Asialo-GM1. UDP-D-galactose + GA2 <=> UDP + Asialo-GM1 (R05956, EC 2.4.1.62). Catalysed by ganglioside galactosyltransferase: B3GALT4 (102766372).
- Asialo-GM1 => GM1b. CMP-N-acetylneuraminate + Asialo-GM1 <=> CMP + GM1b (R05957, EC 2.4.3.2). Catalysed by beta-galactoside alpha-2,3-sialyltransferase (sialyltransferase 4A): ST3GAL1 (102757000); beta-galactoside alpha-2,3-sialyltransferase (sialyltransferase 4B): ST3GAL2 (102756343).
- GM1b => GD1c. CMP-N-acetylneuraminate + GM1b <=> CMP + GD1c (R05958). Catalysed by alpha-N-acetyl-neuraminate alpha-2,8-sialyltransferase (sialyltransferase 8E): ST8SIA5.
- GM1b => GD1a. CMP-N-acetylneuraminate + GM1b <=> CMP + GD1a (R05959, EC 2.4.3.7). Catalysed by N-acetylgalactosaminide alpha-2,6-sialyltransferase (sialyltransferase 7C): ST6GALNAC3 (102760172); N-acetylgalactosaminide alpha-2,6-sialyltransferase (sialyltransferase 7D): ST6GALNAC4 (102754268); N-acetylgalactosaminide alpha-2,6-sialyltransferase (sialyltransferase 7E): ST6GALNAC5 (102758875); N-acetylgalactosaminide alpha-2,6-sialyltransferase (sialyltransferase 7F): ST6GALNAC6 (102754550).
- GM3 => GM2. UDP-N-acetyl-D-galactosamine + GM3 <=> UDP + GM2 (R05939, EC 2.4.1.92). Catalysed by (N-Acetylneuraminyl)-galactosylglucosylceramide N-acetylgalactosaminyltransferase: B4GALNT1.
- GM2 => GM1. UDP-D-galactose + GM2 <=> UDP + GM1 (R05941, EC 2.4.1.62). Catalysed by ganglioside galactosyltransferase: B3GALT4.
- GM1 => GD1a. CMP-N-acetylneuraminate + GM1 <=> CMP + GD1a (R05942, EC 2.4.3.2). Catalysed by beta-galactoside alpha-2,3-sialyltransferase (sialyltransferase 4A): ST3GAL1; beta-galactoside alpha-2,3-sialyltransferase (sialyltransferase 4B): ST3GAL2.
- GD1a => GT1a. CMP-N-acetylneuraminate + GD1a <=> CMP + GT1a (R05943, EC 2.4.3.-). Catalysed by alpha-N-acetyl-neuraminate alpha-2,8-sialyltransferase (sialyltransferase 8E): ST8SIA5.
- GD1a => GT1aalpha. CMP-N-acetylneuraminate + GD1a <=> CMP + GT1aalpha (R05945). Catalysed by N-acetylgalactosaminide alpha-2,6-sialyltransferase (sialyltransferase 7F): ST6GALNAC6.
- GM1 => GM2. GM1 + H2O <=> GM2 + D-Galactose (R06010, EC 3.2.1.23). Catalysed by beta-galactosidase: GLB1 (102756561).
- GM2 => GM3. GM2 + H2O <=> GM3 + N-Acetyl-D-galactosamine (R06004, EC 3.2.1.52). Catalysed by hexosaminidase: HEXB (102753556), HEXA (102756156).
- GD3 => GD2. UDP-N-acetyl-D-galactosamine + GD3 <=> UDP + GD2 (R05946, EC 2.4.1.92). Catalysed by (N-Acetylneuraminyl)-galactosylglucosylceramide N-acetylgalactosaminyltransferase: B4GALNT1.
- GD2 => GD1b. UDP-D-galactose + GD2 <=> UDP + GD1b (R05948, EC 2.4.1.62). Catalysed by ganglioside galactosyltransferase: B3GALT4.
- GD1b => GT1b. CMP-N-acetylneuraminate + GD1b <=> CMP + GT1b (R05949, EC 2.4.3.2). Catalysed by beta-galactoside alpha-2,3-sialyltransferase (sialyltransferase 4A): ST3GAL1; beta-galactoside alpha-2,3-sialyltransferase (sialyltransferase 4B): ST3GAL2.
- GT1b => GQ1b. CMP-N-acetylneuraminate + GT1b <=> CMP + GQ1b (R05950, EC 2.4.99.-). Catalysed by alpha-N-acetyl-neuraminate alpha-2,8-sialyltransferase (sialyltransferase 8E): ST8SIA5.
- GT1b => GQ1balpha. CMP-N-acetylneuraminate + GT1b <=> CMP + GQ1balpha (R05951). Catalysed by N-acetylgalactosaminide alpha-2,6-sialyltransferase (sialyltransferase 7F): ST6GALNAC6.
- GT3 => GT2. UDP-N-acetyl-D-galactosamine + GT3 <=> UDP + GT2 (R05952, EC 2.4.1.92). Catalysed by (N-Acetylneuraminyl)-galactosylglucosylceramide N-acetylgalactosaminyltransferase: B4GALNT1.
- GT2 => GT1c. UDP-D-galactose + GT2 <=> UDP + GT1c (R05953, EC 2.4.1.62). Catalysed by ganglioside galactosyltransferase: B3GALT4.

Other genes on the map:
- SLC33A1 (102761802): solute carrier family 33 member 1 [K03372; EC 2.3.1.-]

Modules complete in this genome:
- Glycosphingolipid biosynthesis, ganglio series, LacCer => GT3 (M00069)
